Regulon: evm.TU.supercontig_57.70 targets
Species: Carica papaya
Database: PlantRegMap
Method: promoter motif matches that lie in conserved elements or pass the FunTFBS conservation filter

Targets with a functional binding site (FunTFBS) (7):
evm.TU.supercontig_129.34, evm.TU.supercontig_18.7, evm.TU.supercontig_194.9, evm.TU.supercontig_20.45, evm.TU.supercontig_263.26, evm.TU.supercontig_38.7, evm.TU.supercontig_44.74

Targets with a motif in a conserved element (75):
evm.TU.supercontig_10.202, evm.TU.supercontig_100.28, evm.TU.supercontig_103.54, evm.TU.supercontig_11.51, evm.TU.supercontig_11.69, evm.TU.supercontig_119.30, evm.TU.supercontig_119.94, evm.TU.supercontig_12.298, evm.TU.supercontig_125.4, evm.TU.supercontig_127.11, evm.TU.supercontig_13.172, evm.TU.supercontig_13.221, evm.TU.supercontig_132.25, evm.TU.supercontig_132.76, evm.TU.supercontig_135.46, evm.TU.supercontig_138.2, evm.TU.supercontig_14.192, evm.TU.supercontig_14.241, evm.TU.supercontig_14.63, evm.TU.supercontig_142.19, evm.TU.supercontig_142.34, evm.TU.supercontig_148.41, evm.TU.supercontig_157.30, evm.TU.supercontig_157.44, evm.TU.supercontig_16.182,
evm.TU.supercontig_165.32, evm.TU.supercontig_167.9, evm.TU.supercontig_171.12, evm.TU.supercontig_190.20, evm.TU.supercontig_213.10, evm.TU.supercontig_213.12, evm.TU.supercontig_23.114, evm.TU.supercontig_23.115, evm.TU.supercontig_25.196, evm.TU.supercontig_250.15, evm.TU.supercontig_259.3, evm.TU.supercontig_28.25, evm.TU.supercontig_3.119, evm.TU.supercontig_3.269, evm.TU.supercontig_3.273, evm.TU.supercontig_3.509, evm.TU.supercontig_302.2, evm.TU.supercontig_31.101, evm.TU.supercontig_33.178, evm.TU.supercontig_33.179, evm.TU.supercontig_36.164, evm.TU.supercontig_4.136, evm.TU.supercontig_42.26, evm.TU.supercontig_44.123, evm.TU.supercontig_45.24,
evm.TU.supercontig_48.147, evm.TU.supercontig_5.8, evm.TU.supercontig_50.7, evm.TU.supercontig_55.138, evm.TU.supercontig_55.188, evm.TU.supercontig_59.130, evm.TU.supercontig_594.1, evm.TU.supercontig_6.251, evm.TU.supercontig_60.29, evm.TU.supercontig_62.151, evm.TU.supercontig_64.155, evm.TU.supercontig_64.158, evm.TU.supercontig_64.25, evm.TU.supercontig_657.1, evm.TU.supercontig_7.47, evm.TU.supercontig_7.94, evm.TU.supercontig_70.55, evm.TU.supercontig_701.3, evm.TU.supercontig_738.3, evm.TU.supercontig_81.58, evm.TU.supercontig_84.64, evm.TU.supercontig_85.17, evm.TU.supercontig_85.27, evm.TU.supercontig_883.2, evm.TU.supercontig_89.21
